Glycerophospholipid metabolism in Fictibacillus macauensis ZFHKF-1

Class: Membrane lipid metabolism. Proteins placed by automatic annotation (unreviewed entries).

Member: glycerol-3-phosphate dehydrogenase [NAD(P)(+)] (EC 1.1.1.94); glycerol-3-phosphate dehydrogenase (NAD(+)) (EC 1.1.1.8). Genes: gpsA (A374_03369, I8UID0)
  sn-glycerol 3-phosphate + NAD(+) = dihydroxyacetone phosphate + NADH + H(+) [RHEA:11092]
  sn-glycerol 3-phosphate + NADP(+) = dihydroxyacetone phosphate + NADPH + H(+) [RHEA:11096]
